EMBL GEMs Cupriavidus basilensis 4G11: Lipids
Organism: Cupriavidus basilensis 4G11
6 reactions and 6 genes.
The model file names no subsystems; reactions are grouped by the subsystem or pathway that their identifiers have in BiGG, VMH, KEGG or MetaCyc, so a group may be only a fragment of its pathway.

1. Acetyl CoA C acyltransferase  decanoyl CoA (ACACT5r_1), EC 2.3.1.16
   Acetyl-CoA + Decanoyl CoA ⇌ 3-Oxododecanoyl-CoA + CoA  (cytosol)
   Genes: WP_043343621.1

2. Acetyl CoA C acyltransferase  dodecanoyl CoA (ACACT6r_1)
   Acetyl-CoA + Dodecanoyl CoA n C120CoA ⇌ 3-Oxotetradecanoyl-CoA + CoA  (cytosol)
   Genes: WP_043343621.1

3. Acyl CoA dehydrogenase  2 methylbutnoyl CoA (ACOAD20), EC 1.3.99.2
   O2 + 2 2-Methylbutanoyl-CoA → 2 H2O + 2 Trans-2-Methylbut-2-enoyl-CoA  (cytosol)
   Genes: WP_043352825.1 or WP_082055135.1

4. Acyl CoA dehydrogenase  decanoyl CoA (ACOAD4_1), EC 1.1.1, 1.3.99.3
   NAD+ + Decanoyl CoA ⇌ Trans-Dec-2-enoyl-CoA + H+ + NADH  (cytosol)
   Genes: WP_043346746.1 or WP_043353917.1

5. Acyl CoA dehydrogenase  dodecanoyl CoA (ACOAD5_1)
   NAD+ + Dodecanoyl CoA n C120CoA ⇌ H+ + NADH + Trans Dodec 2 enoyl CoA  (cytosol)
   Genes: WP_043346746.1 or WP_043353917.1

6. 3 hydroxyacyl CoA dehydrogenase (HACOADr)
   NAD+ + 3-Hydroxy-2-methylpropanoate → H+ + NADH + S Methylmalonate semialdehyde  (cytosol)
   Genes: WP_043343619.1